Protoheme biosynthesis in Cucumis sativus

Class: Porphyrin-containing compound metabolism. Proteins placed by automatic annotation (unreviewed entries).

Sub-pathway: protoheme from protoporphyrin-IX
Step 1 of 1: protoporphyrin ferrochelatase (EC 4.98.1.1). Genes: hemH (Q9FEK8), Csa_2G351800 (A0A0A0LN30)
  heme b + 2 H(+) = protoporphyrin IX + Fe(2+) [RHEA:22584]

Not placed at a step:
Other members. Genes: Csa_6G135440 (A0A0A0KB80)
